One subsystem of 1206741.4 (emmamglass/ProbioticsAndWomensHealth), a genome-scale metabolic model of Nocardia concava NBRC 100430: 11 reactions and 6 genes.
The model file names no subsystems; reactions are grouped by the subsystem or pathway that their identifiers have in BiGG, VMH, KEGG or MetaCyc, so a group may be only a fragment of its pathway.
The model names genes by KEGG entries, such as sma:SAVERM_943. These are probably homologs, not this organism's own genes.

reaction | equation | compartment | EC | gene rule | PMID
R06483 | Isobutyryl-CoA + 5 L-methylmalonyl-CoA + 9 NADPH + 21 H+ + 7 Malonyl-CoA <-> 6,8a-Seco-6,8a-deoxy-5-oxoavermectin ''1b'' aglycone + 6 H2O + 9 NADP + 13 CoA + 12 CO2 | cytosol | - | sma:SAVERM_943 or sma:SAVERM_942 | -
R06482 | 9 NADPH + 21 H+ + 7 Malonyl-CoA + Isobutyryl-CoA + 5 L-methylmalonyl-CoA <-> 6,8a-Seco-6,8a-deoxy-5-oxoavermectin ''2b'' aglycone + 5 H2O + 9 NADP + 13 CoA + 12 CO2 | cytosol | - | sma:SAVERM_943 or sma:SAVERM_942 | -
R06480 | 2-Methylbutyryl-CoA + 9 NADPH + 21 H+ + 7 Malonyl-CoA + 5 L-methylmalonyl-CoA <-> 6,8a-Seco-6,8a-deoxy-5-oxoavermectin ''2a'' aglycone + 5 H2O + 9 NADP + 13 CoA + 12 CO2 | cytosol | - | sma:SAVERM_943 or sma:SAVERM_942 | -
R06481 | 9 NADPH + 21 H+ + 7 Malonyl-CoA + 2-Methylbutyryl-CoA + 5 L-methylmalonyl-CoA <-> 6,8a-Seco-6,8a-deoxy-5-oxoavermectin ''1a'' aglycone + 6 H2O + 9 NADP + 13 CoA + 12 CO2 | cytosol | - | sma:SAVERM_943 or sma:SAVERM_942 | -
R06458 | 5 NADPH + 11 H+ + Malonyl-CoA + 5 L-methylmalonyl-CoA -> 10-Deoxymethynolide + 2 H2O + 5 NADP + 6 CoA + 6 CO2 | cytosol | - | ag:AAC69329 | -
R06459 | 5 NADPH + 12 H+ + Malonyl-CoA + 6 L-methylmalonyl-CoA -> Narbonolide + 2 H2O + 5 NADP + 7 CoA + 7 CO2 | cytosol | - | ag:AAC69329 | -
rxn04323 | YC-17 + NADPH + O2 + H+ -> Neomethymycin + H2O + NADP | cytosol | 1.14.13.185 | ag:AAC68886 | -
rxn04324 | NADPH + O2 + H+ + YC-17 -> Methymycin + H2O + NADP | cytosol | - | ag:AAC68886 | -
rxn04325 | Narbomycin + NADPH + O2 + H+ -> Pikromycin + H2O + NADP | cytosol | - | ag:AAC68886 | -
rxn04312 | dTDP-6-deoxy-D-allose + 5-O-beta-D-Mycaminosyltylonolide <-> Demethyllactenocin + dTDP | cytosol | 2.4.1.317 | ag:CAA06512 | -
8,8a-deoxyoleandolide monooxygenase | 8,8a-Deoxyoleandolide + NADPH + O2 <-> Oleandolide + H2O + NADP + H+ | cytosol | 1.14.13.- | ag:AAA92553 | -

Subsystem: Biosynthesis of 12-, 14- and 16-membered macrolides